Organism: Mycoplasmopsis bovis PG45. Proteins placed by automatic annotation (unreviewed entries).

Member: tRNA uracil 4-sulfurtransferase (EC 2.8.1.4). Genes: thiI (MBOVPG45_0140, A0A454AQC8)
  [ThiI sulfur-carrier protein]-S-sulfanyl-L-cysteine + a uridine in tRNA + 2 reduced [2Fe-2S]-[ferredoxin] + ATP + H(+) = [ThiI sulfur-carrier protein]-L-cysteine + a 4-thiouridine in tRNA + 2 oxidized [2Fe-2S]-[ferredoxin] + AMP + diphosphate [RHEA:24176]
  [ThiS sulfur-carrier protein]-C-terminal Gly-Gly-AMP + S-sulfanyl-L-cysteinyl-[cysteine desulfurase] + AH2 = [ThiS sulfur-carrier protein]-C-terminal-Gly-aminoethanethioate + L-cysteinyl-[cysteine desulfurase] + A + AMP + 2 H(+) [RHEA:43340]

Pathway: thiamine diphosphate biosynthesis (cofactor biosynthesis) in Mycoplasmopsis bovis PG45.
